Organism: Vagococcus entomophilus. Proteins placed by automatic annotation (unreviewed entries).

Sub-pathway: L-homoserine from L-aspartate
Step 1 of 3: aspartate kinase (EC 2.7.2.4). Genes: CBF30_01765 (A0A430AIR1)
  L-aspartate + ATP = 4-phospho-L-aspartate + ADP [RHEA:23776]
Step 2 of 3: aspartate-semialdehyde dehydrogenase (EC 1.2.1.11). Genes: asd (CBF30_05550, A0A430AKQ1)
  L-aspartate 4-semialdehyde + phosphate + NADP(+) = 4-phospho-L-aspartate + NADPH + H(+) [RHEA:24284]
Step 3 of 3: homoserine dehydrogenase (EC 1.1.1.3). Genes: CBF30_01875 (A0A430AJ26)
  L-homoserine + NADP(+) = L-aspartate 4-semialdehyde + NADPH + H(+) [RHEA:15761]

Sub-pathway: L-methionine from L-homocysteine (MetE route)
Step 1 of 1: 5-methyltetrahydropteroyltriglutamate--homocysteine S-methyltransferase (EC 2.1.1.14). Genes: metE (CBF30_02755, A0A430AJB0)
  5-methyltetrahydropteroyltri-L-glutamate + L-homocysteine = tetrahydropteroyltri-L-glutamate + L-methionine [RHEA:21196]

Sub-pathway: O-acetyl-L-homoserine from L-homoserine
Step 1 of 1: homoserine O-acetyltransferase (EC 2.3.1.31). Genes: metAA (CBF30_02600, A0A430AJG2)
  L-homoserine + acetyl-CoA = O-acetyl-L-homoserine + CoA [RHEA:13701]

Pathway: L-methionine biosynthesis via de novo pathway (amino-acid biosynthesis) in Vagococcus entomophilus.
